Organism: Oryza sativa Kitaake
Source: MapMan bin assignment (PLAZA 5.0)

Genes assigned to this bin (1):
- OsKitaake01g465700

MapMan bin: Protein modification > lipidation > glycophosphatidylinositol (GPI) anchor addition > GPI pre-assembly > GPI N-acetylglucosamine transferase complex > component PIG-Y
Identifier: 18.3.4.1.1.6
Parent bin: Protein modification > lipidation > glycophosphatidylinositol (GPI) anchor addition > GPI pre-assembly > GPI N-acetylglucosamine transferase complex
